MRPL12
Organism: Homo sapiens
Evidence: text mining, prediction, high-throughput screens or automatic expansion of pathway diagrams; not curated as such by hand
Identifier: P52815
Protein name: Large ribosomal subunit protein bL12m

Text-mined or predicted regulation:
1. Transcription factors without a cited paper, each regulates transcription of MRPL12: E2F4 [ARACNe-GTEx, RegNetwork, TRED, DoRothEA confidence D]; SP2, TAF1 [ENCODE-proximal]